Biotin metabolism - Thiomicrorhabdus sediminis
KEGG pathway thig00780
Organism: Thiomicrorhabdus sediminis (Prokaryotes > Bacteria > other Gammaproteobacteria > Thiomicrorhabdus)
Projected from a reference pathway through KEGG orthologs, so not all of it need apply to this organism.
Class: Metabolism > Metabolism of cofactors and vitamins

## Pimeloyl-ACP biosynthesis, BioC-BioH pathway, malonyl-ACP => pimeloyl-ACP (module M00572, complete in this genome)
(1) Malonyl-[acyl-carrier protein] => Malonyl-[acp] methyl ester. S-Adenosyl-L-methionine + Malonyl-[acyl-carrier protein] <=> S-Adenosyl-L-homocysteine + Malonyl-[acp] methyl ester (R09543, EC 2.1.1.197). Catalysed by malonyl-CoA O-methyltransferase: bioC (FE785_00770).
(2) Malonyl-[acp] methyl ester => 3-Ketoglutaryl-[acp] methyl ester. Malonyl-[acp] methyl ester + Malonyl-[acyl-carrier protein] <=> 3-Ketoglutaryl-[acp] methyl ester + CO2 + Acyl-carrier protein (R10115, EC 2.3.1.179, 2.3.1.41). Catalysed by 3-oxoacyl-[acyl-carrier-protein] synthase I: fabB (FE785_09905); 3-oxoacyl-[acyl-carrier-protein] synthase II: fabF (FE785_04165).
(3) 3-Ketoglutaryl-[acp] methyl ester => 3-Hydroxyglutaryl-[acp] methyl ester. 3-Ketoglutaryl-[acp] methyl ester + NADPH + H+ <=> 3-Hydroxyglutaryl-[acp] methyl ester + NADP+ (R10116, EC 1.1.1.100). Catalysed by 3-oxoacyl-[acyl-carrier protein] reductase: fabG (FE785_04155).
(4) 3-Hydroxyglutaryl-[acp] methyl ester => Enoylglutaryl-[acp] methyl ester. 3-Hydroxyglutaryl-[acp] methyl ester <=> Enoylglutaryl-[acp] methyl ester + H2O (R10117, EC 4.2.1.59). Catalysed by 3-hydroxyacyl-[acyl-carrier-protein] dehydratase: fabZ (FE785_05860).
(5) Enoylglutaryl-[acp] methyl ester => Glutaryl-[acp] methyl ester. Enoylglutaryl-[acp] methyl ester + NADPH + H+ <=> Glutaryl-[acp] methyl ester + NADP+ (R10118, EC 1.3.1.10). Catalysed by enoyl-[acyl-carrier protein] reductase I: FE785_05350.
(6) Glutaryl-[acp] methyl ester => 3-Ketopimeloyl-[acp] methyl ester. Glutaryl-[acp] methyl ester + Malonyl-[acyl-carrier protein] <=> 3-Ketopimeloyl-[acp] methyl ester + CO2 + Acyl-carrier protein (R10119, EC 2.3.1.179, 2.3.1.41). Catalysed by 3-oxoacyl-[acyl-carrier-protein] synthase I: fabB; 3-oxoacyl-[acyl-carrier-protein] synthase II: fabF.
(7) 3-Ketopimeloyl-[acp] methyl ester => 3-Hydroxypimeloyl-[acp] methyl ester. 3-Ketopimeloyl-[acp] methyl ester + NADPH + H+ <=> 3-Hydroxypimeloyl-[acp] methyl ester + NADP+ (R10120, EC 1.1.1.100). Catalysed by 3-oxoacyl-[acyl-carrier protein] reductase: fabG.
(8) 3-Hydroxypimeloyl-[acp] methyl ester => Enoylpimeloyl-[acp] methyl ester. 3-Hydroxypimeloyl-[acp] methyl ester <=> Enoylpimeloyl-[acp] methyl ester + H2O (R10121, EC 4.2.1.59). Catalysed by 3-hydroxyacyl-[acyl-carrier-protein] dehydratase: fabZ.
(9) Enoylpimeloyl-[acp] methyl ester => Pimeloyl-[acyl-carrier protein] methyl ester. Enoylpimeloyl-[acp] methyl ester + NADPH + H+ <=> Pimeloyl-[acyl-carrier protein] methyl ester + NADP+ (R10122, EC 1.3.1.10). Catalysed by enoyl-[acyl-carrier protein] reductase I: FE785_05350.
(10) Pimeloyl-[acyl-carrier protein] methyl ester => Pimeloyl-[acyl-carrier protein]. Pimeloyl-[acyl-carrier protein] methyl ester + H2O <=> Pimeloyl-[acyl-carrier protein] + Methanol (R09725, EC 3.1.1.85). Catalysed by pimeloyl-[acyl-carrier protein] methyl ester esterase: FE785_00775.

## Biotin biosynthesis, pimeloyl-ACP/CoA => biotin (module M00123, complete in this genome)
(1) Pimeloyl-[acyl-carrier protein] => 8-Amino-7-oxononanoate. Pimeloyl-[acyl-carrier protein] + L-Alanine <=> 8-Amino-7-oxononanoate + Acyl-carrier protein + CO2 (R10124, EC 2.3.1.47). Catalysed by 8-amino-7-oxononanoate synthase: bioF (FE785_00785).
(2) New starting compound: Pimeloyl-CoA => 8-Amino-7-oxononanoate. Pimeloyl-CoA + L-Alanine <=> 8-Amino-7-oxononanoate + CoA + CO2 (R03210, EC 2.3.1.47). Catalysed by 8-amino-7-oxononanoate synthase: bioF.
(3) 8-Amino-7-oxononanoate => 7,8-Diaminononanoate. S-Adenosyl-L-methionine + 8-Amino-7-oxononanoate <=> S-Adenosyl-4-methylthio-2-oxobutanoate + 7,8-Diaminononanoate (R03231, EC 2.6.1.62). Catalysed by adenosylmethionine---8-amino-7-oxononanoate aminotransferase: FE785_01465.
(4) 7,8-Diaminononanoate => Dethiobiotin. ATP + 7,8-Diaminononanoate + CO2 <=> ADP + Orthophosphate + Dethiobiotin (R03182, EC 6.3.3.3). Catalysed by dethiobiotin synthetase: bioD (FE785_01360).
(5) Dethiobiotin => Biotin. Dethiobiotin + Sulfur donor + 2 S-Adenosyl-L-methionine + 2 e- + 2 H+ <=> Biotin + 2 L-Methionine + 2 5'-Deoxyadenosine (R01078, EC 2.8.1.6). Catalysed by biotin synthase: bioB (FE785_00790).

## Further reactions
* 8-Amino-7-(carboxyamino)nonanoate => Dethiobiotin. 8-Amino-7-(carboxyamino)nonanoate + ATP <=> Dethiobiotin + ADP + Orthophosphate (R12934, EC 6.3.3.3). Catalysed by dethiobiotin synthetase: bioD.
* Biotin => Biotinyl-5'-AMP. ATP + Biotin <=> Diphosphate + Biotinyl-5'-AMP (R01074, EC 6.3.4.15). Catalysed by BirA family transcriptional regulator, biotin operon repressor / biotin---[acetyl-CoA-carboxylase] ligase: FE785_04455.
* Biotinyl-5'-AMP => Holo-[carboxylase]. Biotinyl-5'-AMP + Apo-[carboxylase] <=> AMP + Holo-[carboxylase] (R05145, EC 6.3.4.15). Catalysed by BirA family transcriptional regulator, biotin operon repressor / biotin---[acetyl-CoA-carboxylase] ligase: FE785_04455.

## Modules complete in this genome
* Biotin biosynthesis, pimeloyl-ACP/CoA => biotin (M00123)
* Pimeloyl-ACP biosynthesis, BioC-BioH pathway, malonyl-ACP => pimeloyl-ACP (M00572)
